Carbon fixation in photosynthetic organisms - Paraburkholderia phenoliruptrix
KEGG pathway bpx00710
Organism: Paraburkholderia phenoliruptrix (Prokaryotes > Bacteria > Betaproteobacteria > Paraburkholderia)
The steps and any description are KEGG's general ones. This genome's genes are matched to them by orthology.
Class: Metabolism > Energy metabolism

Reductive pentose phosphate cycle (Calvin cycle) (module M00165, complete in this genome)
(1) CO2 + D-Ribulose 1,5-bisphosphate => 3-Phospho-D-glycerate. D-Ribulose 1,5-bisphosphate + CO2 + H2O <=> 2 3-Phospho-D-glycerate (R00024, EC 4.1.1.39). Catalysed by ribulose-bisphosphate carboxylase large chain: BUPH_00547; ribulose-bisphosphate carboxylase small chain: BUPH_00546.
(2) 3-Phospho-D-glycerate => 3-Phospho-D-glyceroyl phosphate. ATP + 3-Phospho-D-glycerate <=> ADP + 3-Phospho-D-glyceroyl phosphate (R01512, EC 2.7.2.3). Catalysed by phosphoglycerate kinase: BUPH_03453.
(3) 3-Phospho-D-glyceroyl phosphate => D-Glyceraldehyde 3-phosphate. D-Glyceraldehyde 3-phosphate + Orthophosphate + NAD+ <=> 3-Phospho-D-glyceroyl phosphate + NADH + H+ (R01061, EC 1.2.1.12). Catalysed by glyceraldehyde 3-phosphate dehydrogenase (phosphorylating): BUPH_03562.
(4) D-Glyceraldehyde 3-phosphate <=> Glycerone phosphate (R01015, EC 5.3.1.1). Catalysed by triosephosphate isomerase (TIM): BUPH_05161.
(5) D-Glyceraldehyde 3-phosphate + Glycerone phosphate => D-Fructose 1,6-bisphosphate. D-Fructose 1,6-bisphosphate <=> Glycerone phosphate + D-Glyceraldehyde 3-phosphate (R01068, EC 4.1.2.13). Catalysed by fructose-bisphosphate aldolase, class I: BUPH_00206; fructose-bisphosphate aldolase, class II: BUPH_00541, BUPH_03450.
(6) D-Fructose 1,6-bisphosphate => D-Fructose 6-phosphate. D-Fructose 1,6-bisphosphate + H2O <=> D-Fructose 6-phosphate + Orthophosphate (R00762, EC 3.1.3.11). Catalysed by fructose-1,6-bisphosphatase I / sedoheptulose-1,7-bisphosphatase: BUPH_00544; fructose-1,6-bisphosphatase I: BUPH_03272.
(7) D-Fructose 6-phosphate + D-Glyceraldehyde 3-phosphate <=> D-Erythrose 4-phosphate + D-Xylulose 5-phosphate (R01067, EC 2.2.1.1). Catalysed by transketolase: BUPH_03563, BUPH_00542, BUPH_05969, BUPH_05968, BUPH_08115, BUPH_06561, BUPH_00224.
(8) D-Erythrose 4-phosphate + Glycerone phosphate => Sedoheptulose 1,7-bisphosphate. Sedoheptulose 1,7-bisphosphate <=> Glycerone phosphate + D-Erythrose 4-phosphate (R01829, EC 4.1.2.13). Catalysed by fructose-bisphosphate aldolase, class I: BUPH_00206; fructose-bisphosphate aldolase, class II: BUPH_00541, BUPH_03450.
(9) From the product of step 7: D-Erythrose 4-phosphate + D-Fructose 6-phosphate => Sedoheptulose 7-phosphate + D-Glyceraldehyde 3-phosphate. Sedoheptulose 7-phosphate + D-Glyceraldehyde 3-phosphate <=> D-Erythrose 4-phosphate + D-Fructose 6-phosphate (R08575, EC 2.2.1.2). Catalysed by transaldolase: BUPH_05250.
(10) From the product of step 8: Sedoheptulose 1,7-bisphosphate => Sedoheptulose 7-phosphate. Sedoheptulose 1,7-bisphosphate + H2O <=> Sedoheptulose 7-phosphate + Orthophosphate (R01845, EC 3.1.3.11, 3.1.3.37). Catalysed by fructose-1,6-bisphosphatase I / sedoheptulose-1,7-bisphosphatase: BUPH_00544.
(11) Sedoheptulose 7-phosphate + D-Glyceraldehyde 3-phosphate <=> D-Ribose 5-phosphate + D-Xylulose 5-phosphate (R01641, EC 2.2.1.1). Catalysed by transketolase: BUPH_03563, BUPH_00542, BUPH_05969, BUPH_05968, BUPH_08115, BUPH_06561, BUPH_00224.
(12) D-Ribose 5-phosphate <=> D-Ribulose 5-phosphate (R01056, EC 5.3.1.6). Catalysed by ribose 5-phosphate isomerase A: BUPH_02403.
(13) From the product of step 11: D-Xylulose 5-phosphate => D-Ribulose 5-phosphate. D-Ribulose 5-phosphate <=> D-Xylulose 5-phosphate (R01529, EC 5.1.3.1). Catalysed by ribulose-phosphate 3-epimerase: BUPH_06228.
(14) D-Ribulose 5-phosphate => D-Ribulose 1,5-bisphosphate. ATP + D-Ribulose 5-phosphate <=> ADP + D-Ribulose 1,5-bisphosphate (R01523, EC 2.7.1.19). Catalysed by phosphoribulokinase: BUPH_00543.

CAM (Crassulacean acid metabolism), dark (module M00168, complete in this genome)
(1) Phosphoenolpyruvate + CO2 => Oxaloacetate. Orthophosphate + Oxaloacetate <=> H2O + Phosphoenolpyruvate + CO2 (R00345, EC 4.1.1.31). Catalysed by phosphoenolpyruvate carboxylase: BUPH_05369.
(2) Oxaloacetate => (S)-Malate. (S)-Malate + NAD+ <=> Oxaloacetate + NADH + H+ (R00342, EC 1.1.1.37). Catalysed by malate dehydrogenase: BUPH_01453.

Further reactions
* (S)-Malate <=> Pyruvate + CO2. (S)-Malate + NADP+ <=> Pyruvate + CO2 + NADPH + H+ (R00216, EC 1.1.1.40). Catalysed by malate dehydrogenase (oxaloacetate-decarboxylating)(NADP+): BUPH_03569, BUPH_03666.

Modules complete in this genome
* CAM (Crassulacean acid metabolism), dark (M00168)
* Reductive pentose phosphate cycle (Calvin cycle) (M00165)
